Pathway: Basal transcription factors - Osmia lignaria (orchard mason bee)
KEGG pathway olg03022
Organism: Osmia lignaria (orchard mason bee) (Eukaryotes > Animals > Insects > Hymenoptera)
Derived from the reference map by orthology, which does not show that the pathway is active here.
Class: Genetic Information Processing > Transcription

[Genes]
- 117610130: transcription initiation factor IIA subunit 1 [K03122]
- 117612071: transcription initiation factor IIA subunit 2 [K03123]
- 117603820: transcription initiation factor IIB [K03124]
- 117605849: TATA-box-binding protein [K03120]
- 117606114: TATA box-binding protein-like protein 1 [K03120]
- 117604673: TATA-box-binding protein isoform X1 [K03120]
- 117601535: transcription initiation factor TFIID subunit 1 isoform X1 [K03125; EC 2.3.1.48, 2.7.11.1]
- 117608120: transcription initiation factor TFIID subunit 2 [K03128]
- 117605232: transcription initiation factor TFIID subunit 7 isoform X1 [K03132]
- 117610466: transcription initiation factor TFIID subunit 8 isoform X1 [K14649]
- 117602437: transcription initiation factor TFIID subunit 3-like isoform X1 [K14650]
- 117606715: transcription initiation factor TFIID subunit 10-like [K03134]
- 117601214: TAF5-like RNA polymerase II p300/CBP-associated factor-associated factor 65 kDa subunit 5L isoform X1 [K03130]
- 117602573: transcription initiation factor TFIID subunit 5 isoform X1 [K03130]
- 117609015: transcription initiation factor TFIID subunit 4-like isoform X1 [K03129]
- 117602096: transcription initiation factor TFIID subunit 12 isoform X1 [K03126]
- 117610212: transcription initiation factor TFIID subunit 6-like [K03131]
- 117602575: uncharacterized protein LOC117602575 [K03131]
- 117606969: transcription initiation factor TFIID subunit 9 isoform X1 [K03133]
- 117610095: transcription initiation factor TFIID subunit 11 isoform X1 [K03135]
- 117602335: transcription initiation factor TFIID subunit 13 isoform X1 [K03127]
- 117607027: general transcription factor IIE subunit 1 [K03136]
- 117605032: general transcription factor IIE subunit 2 [K03137]
- 117606546: general transcription factor IIF subunit 1 [K03138]
- 117608534: general transcription factor IIF subunit 2 [K03139; EC 5.6.2.-]
- 117608161: general transcription factor IIH subunit 1 isoform X1 [K03141]
- 117605277: general transcription factor IIH subunit 2 [K03142]
- 117604865: general transcription factor IIH subunit 3 [K03143]
- 117600047: general transcription factor IIH subunit 4 isoform X1 [K03144]
- 117610195: general transcription and DNA repair factor IIH helicase subunit XPB isoform X1 [K10843; EC 5.6.2.4]
- 117608381: general transcription and DNA repair factor IIH helicase subunit XPD [K10844; EC 5.6.2.3]
- 117607295: general transcription factor IIH subunit 5 [K10845]
- 117611876: cyclin-dependent kinase 7 [K02202; EC 2.7.11.22, 2.7.11.23]
- 117603811: CDK-activating kinase assembly factor MAT1 [K10842]
- 117603576: cyclin-H [K06634]
